Virion - Lassa virus and SFTS virus - Tachyglossus aculeatus (Australian echidna)
KEGG pathway tacu03273
Organism: Tachyglossus aculeatus (Australian echidna) (Eukaryotes > Animals > Mammals > Monotremata)
Genes are placed on KEGG's reference pathway by orthology. The organism may not use every step.
Only part of this genome's gene assignments is listed here.
Class: Genetic Information Processing > Information processing in viruses

Genes
DAG1 (119950004): dystroglycan 1 [K06265]
TFRC (119927288): transferrin receptor [K06503]
LAMP2 (119929682): lysosomal-associated membrane protein 1/2 [K06528]
LAMP1 (119941452): lysosomal-associated membrane protein 1/2 [K06528]
119919786: C-type lectin domain family 4 member L/M [K06563]
MYH10 (119931305): myosin heavy chain 9/10/11/14 [K10352]
MYH14 (119933050): myosin heavy chain 9/10/11/14 [K10352]
MYH9 (119936933): myosin heavy chain 9/10/11/14 [K10352]
MYH11 (119941798): myosin heavy chain 9/10/11/14 [K10352]
PCDH11X (119929749): protocadherin delta 1 [K16498]
PCDH7 (119932805): protocadherin delta 1 [K16498]
PCDH9 (119940645): protocadherin delta 1 [K16498]
PCDH1 (119949241): protocadherin delta 1 [K16498]
PCDH20 (119949257): protocadherin delta 1 [K16498]
